Pathway: Fc epsilon RI signaling pathway - Talpa occidentalis (Iberian mole)
KEGG pathway tod04664
Organism: Talpa occidentalis (Iberian mole) (Eukaryotes > Animals > Mammals > Eulipotyphla)
Derived from the reference map by orthology, which does not show that the pathway is active here.
Class: Organismal Systems > Immune system

Fc epsilon RI-mediated signaling pathways in mast cells are initiated by the interaction of antigen (Ag) with IgE bound to the extracellular domain of the alpha chain of Fc epsilon RI. The activation pathways are regulated both positively and negatively by the interactions of numerous signaling molecules. Mast cells that are thus activated release preformed granules which contain biogenic amines (especially histamines) and proteoglycans (especially heparin). The activation of phospholipase A2 causes the release of membrane lipids followed by development of lipid mediators such as leukotrienes (LTC4, LTD4 and LTE4) and prostaglandins (especially PDG2). There is also secretion of cytokines, the most important of which are TNF-alpha, IL-4 and IL-5. These mediators and cytokines contribute to inflammatory responses.

## Interactions and regulation (reference wiring, genes placed by orthology)
* INPP5D inhibits Phosphatidylinositol-3,4,5-trisphosphate.
* Phosphatidylinositol-3,4,5-trisphosphate binds PLCG1/PLCG2.
* PLCG1/PLCG2 activates D-myo-Inositol 1,4,5-trisphosphate.
* LYN activates MS4A2, FCER1G, BTK and SYK by phosphorylation.
* LYN inhibits FYN.
* BTK activates PLCG1/PLCG2 by phosphorylation.
* FYN activates GAB2 by phosphorylation.
* GAB2 activates PIK3CD group (PIK3CD, PIK3CA, PIK3CB, PIK3R3, PIK3R2, PIK3R1).
* PIK3CD group activates PDPK1 and RAC1/RAC2/RAC3.
* PDPK1 activates AKT1/AKT3/AKT2.
* RAC1/RAC2/RAC3 activates MAP2K4/MAP2K7 and MAP2K3/MAP2K6.
* MAP2K3/MAP2K6 activates MAPK12 group (MAPK12, MAPK11, MAPK14, MAPK13).
* MAP2K4/MAP2K7 activates MAPK8 group (MAPK8, MAPK9, MAPK10, 119256545 [JNK]).
* SYK activates PLCG1/PLCG2, PIK3CD group, LCP2, VAV2/VAV3/VAV1 and LAT by phosphorylation.
* SYK activates GAB2.
* SYK binds FCER1G.
* LCP2 activates PLCG1/PLCG2 and VAV2/VAV3/VAV1.
* VAV2/VAV3/VAV1 activates RAC1/RAC2/RAC3.
* LAT activates GRB2.
* GRB2 activates SOS2/SOS1.
* SOS2/SOS1 activates HRAS/KRAS/NRAS.
* HRAS/KRAS/NRAS activates RAF1.
* RAF1 activates MAP2K1/MAP2K2.
* MAP2K1/MAP2K2 activates MAPK1/MAPK3 by phosphorylation.
* MAPK1/MAPK3 activates PLA2G4D group (PLA2G4D, PLA2G4F, PLA2G4B, PLA2G4E, PLA2G4A).
* PLA2G4D group activates Arachidonate.

## Genes
* ALOX5 (119234526): polyunsaturated fatty acid 5-lipoxygenase [K00461; EC 1.13.11.34]
* PIK3CD (119236721): phosphatidylinositol 4,5-bisphosphate 3-kinase catalytic subunit delta isoform [K00922; EC 2.7.1.153]
* PIK3CA (119257304): phosphatidylinositol 4,5-bisphosphate 3-kinase catalytic subunit alpha isoform [K00922; EC 2.7.1.153]
* PIK3CB (119257726): phosphatidylinositol 4,5-bisphosphate 3-kinase catalytic subunit beta isoform isoform X1 [K00922; EC 2.7.1.153]
* PLCG1 (119235450): 1-phosphatidylinositol 4,5-bisphosphate phosphodiesterase gamma-1 isoform X1 [K01116; EC 3.1.4.11]
* PIK3R3 (119237093): phosphatidylinositol 3-kinase regulatory subunit gamma isoform X1 [K02649]
* PIK3R2 (119241117): phosphatidylinositol 3-kinase regulatory subunit beta [K02649]
* PIK3R1 (119260810): phosphatidylinositol 3-kinase regulatory subunit alpha isoform X1 [K02649]
* PRKCA (119231758): protein kinase C alpha type [K02677; EC 2.7.11.13]
* HRAS (119249824): GTPase HRas isoform X1 [K02833]
* INPP5D (119256317): phosphatidylinositol 3,4,5-trisphosphate 5-phosphatase 1 [K03084; EC 3.1.3.86]
* SOS2 (119239071): son of sevenless homolog 2 [K03099]
* SOS1 (119259378): son of sevenless homolog 1 isoform X1 [K03099]
* TNF (119253235): tumor necrosis factor isoform X1 [K03156]
* GRB2 (119232938): growth factor receptor-bound protein 2 [K04364]
* RAF1 (119255730): RAF proto-oncogene serine/threonine-protein kinase isoform X1 [K04366; EC 2.7.11.1]
* MAP2K1 (119238768): dual specificity mitogen-activated protein kinase kinase 1 isoform X1 [K04368; EC 2.7.12.2]
* MAP2K2 (119240577): dual specificity mitogen-activated protein kinase kinase 2 [K04369; EC 2.7.12.2]
* MAPK1 (119234388): mitogen-activated protein kinase 1 [K04371; EC 2.7.11.24]
* MAPK3 (119241775): LOW QUALITY PROTEIN: mitogen-activated protein kinase 3 [K04371; EC 2.7.11.24]
* RAC1 (119241672): ras-related C3 botulinum toxin substrate 1 [K04392]
* MAP2K4 (119232588): dual specificity mitogen-activated protein kinase kinase 4 isoform X1 [K04430; EC 2.7.12.2]
* MAP2K7 (119240438): dual specificity mitogen-activated protein kinase kinase 7 isoform X1 [K04431; EC 2.7.12.2]
* MAP2K3 (119230399): dual specificity mitogen-activated protein kinase kinase 3 [K04432; EC 2.7.12.2]
* MAP2K6 (119231622): dual specificity mitogen-activated protein kinase kinase 6 [K04433; EC 2.7.12.2]
* MAPK8 (119234816): mitogen-activated protein kinase 8 isoform X1 [K04440; EC 2.7.11.24]
* MAPK9 (119236621): mitogen-activated protein kinase 9 isoform X1 [K04440; EC 2.7.11.24]
* 119256545: mitogen-activated protein kinase 8 isoform X1 [K04440; EC 2.7.11.24]
* MAPK10 (119261431): mitogen-activated protein kinase 10 isoform X2 [K04440; EC 2.7.11.24]
* MAPK12 (119247132): mitogen-activated protein kinase 12 [K04441; EC 2.7.11.24]
* MAPK11 (119247133): mitogen-activated protein kinase 11 isoform X2 [K04441; EC 2.7.11.24]
* MAPK14 (119252387): mitogen-activated protein kinase 14 isoform X1 [K04441; EC 2.7.11.24]
* MAPK13 (119252388): mitogen-activated protein kinase 13 [K04441; EC 2.7.11.24]
* AKT1 (119239481): RAC-alpha serine/threonine-protein kinase [K04456; EC 2.7.11.1]
* AKT3 (119244519): RAC-gamma serine/threonine-protein kinase isoform X3 [K04456; EC 2.7.11.1]
* AKT2 (119249321): RAC-beta serine/threonine-protein kinase [K04456; EC 2.7.11.1]
* CSF2 (119242737): granulocyte-macrophage colony-stimulating factor [K05427]
* IL5 (119243489): interleukin-5 [K05428]
* IL4 (119243728): interleukin-4 [K05430]
* IL13 (119242735): interleukin-13 isoform X1 [K05435]
* FYN (119252791): tyrosine-protein kinase Fyn isoform X1 [K05703; EC 2.7.10.2]
* VAV2 (119231223): guanine nucleotide exchange factor VAV2 isoform X1 [K05730]
* VAV3 (119235099): guanine nucleotide exchange factor VAV3 isoform X1 [K05730]
* VAV1 (119240642): proto-oncogene vav [K05730]
* LYN (119241288): tyrosine-protein kinase Lyn isoform X1 [K05854; EC 2.7.10.2]
* SYK (119232025): tyrosine-protein kinase SYK [K05855; EC 2.7.10.2]
* PLCG2 (119249121): 1-phosphatidylinositol 4,5-bisphosphate phosphodiesterase gamma-2 [K05859; EC 3.1.4.11]
* PDPK1 (119242012): 3-phosphoinositide-dependent protein kinase 1 [K06276; EC 2.7.11.1]
* LCP2 (119235546): lymphocyte cytosolic protein 2 [K07361]
* LAT (119240182): LOW QUALITY PROTEIN: linker for activation of T-cells family member 1 [K07362]
* BTK (119246027): tyrosine-protein kinase BTK [K07370; EC 2.7.10.2]
* KRAS (119247626): GTPase KRas isoform X1 [K07827]
* NRAS (119236713): GTPase NRas [K07828]
* RAC2 (119248240): ras-related C3 botulinum toxin substrate 2 [K07860]
* RAC3 (119230847): ras-related C3 botulinum toxin substrate 3 [K07861]
* FCER1G (119241376): high affinity immunoglobulin epsilon receptor subunit gamma [K07983]
* FCER1A (119240115): high affinity immunoglobulin epsilon receptor subunit alpha [K08089]
* MS4A2 (119250542): high affinity immunoglobulin epsilon receptor subunit beta [K08090]
* GAB2 (119255671): GRB2-associated-binding protein 2 [K08091]
* PLA2G4D (119237913): cytosolic phospholipase A2 delta [K16342; EC 3.1.1.4]
* PLA2G4F (119237914): cytosolic phospholipase A2 zeta [K16342; EC 3.1.1.4]
* PLA2G4B (119238524): cytosolic phospholipase A2 beta isoform X1 [K16342; EC 3.1.1.4]
* PLA2G4E (119239548): cytosolic phospholipase A2 epsilon [K16342; EC 3.1.1.4]
* PLA2G4A (119241195): cytosolic phospholipase A2 [K16342; EC 3.1.1.4]
* ALOX5AP (119259726): arachidonate 5-lipoxygenase-activating protein [K20735]
